Glutathione biosynthesis in Pseudochrobactrum saccharolyticum

Class: Sulfur metabolism. Proteins placed by automatic annotation (unreviewed entries).

Sub-pathway: glutathione from L-cysteine and L-glutamate
Step 2 of 2: glutathione synthase (EC 6.3.2.3). Genes: gshB (HNQ68_000905, A0A7W8AHF6)
  gamma-L-glutamyl-L-cysteine + glycine + ATP = glutathione + ADP + phosphate + H(+) [RHEA:13557]
